L-leucine biosynthesis in Aspergillus fijiensis CBS 313.89

Class: Amino-acid biosynthesis. Proteins placed by automatic annotation (unreviewed entries).

Sub-pathway: L-leucine from 3-methyl-2-oxobutanoate
Step 2 of 4: 3-isopropylmalate dehydratase (EC 4.2.1.33). Genes: BO72DRAFT_437788 (A0A8G1RJM5)
  (2R,3S)-3-isopropylmalate = (2S)-2-isopropylmalate [RHEA:32287]
Step 3 of 4: 3-isopropylmalate dehydrogenase (EC 1.1.1.85). Genes: BO72DRAFT_72841 (A0A8G1RQI5), BO72DRAFT_507855 (A0A8G1VYS9)
  (2R,3S)-3-isopropylmalate + NAD(+) = 4-methyl-2-oxopentanoate + CO2 + NADH [RHEA:32271]
